# RNA processing > RNA homeostasis > Exosome complex > associated co-factor activities > regulatory cofactor (RST1)

Organism: Glycine max
Source: MapMan bin assignment (MapMan store resource 533)

Genes assigned to this bin (1):
- LOC100775274 (protein RST1)

Identifier: 16.4.2.2.7
Parent bin: RNA processing > RNA homeostasis > Exosome complex > associated co-factor activities
